L-histidine degradation into L-glutamate in Microcella alkalica

Class: Amino-acid degradation. Proteins placed by automatic annotation (unreviewed entries).

Sub-pathway: N-formimidoyl-L-glutamate from L-histidine
Step 1 of 3: histidine ammonia-lyase (EC 4.3.1.3). Genes: FHX53_002373 (A0A839E7Y9)
  L-histidine = trans-urocanate + NH4(+) [RHEA:21232]
Step 2 of 3: urocanate hydratase (EC 4.2.1.49). Genes: FHX53_002372 (A0A839EGQ8)
  4-imidazolone-5-propanoate = trans-urocanate + H2O [RHEA:13101]
Step 3 of 3: imidazolonepropionase (EC 3.5.2.7). Genes: hutI (FHX53_002573, A0A839ECM5)
  4-imidazolone-5-propanoate + H2O = N-formimidoyl-L-glutamate [RHEA:23660]
